Organism: Aquimarina intermedia. Proteins placed by automatic annotation (unreviewed entries).

Sub-pathway: (S)-3-hydroxy-3-methylglutaryl-CoA from (R)-mevalonate
Step 1 of 1: hydroxymethylglutaryl-CoA reductase (EC 1.1.1.88). Genes: BD809_102314 (A0A5S5CAC5)
  (R)-mevalonate + 2 NAD(+) + CoA = (3S)-3-hydroxy-3-methylglutaryl-CoA + 2 NADH + 2 H(+) [RHEA:14833]

Pathway: (R)-mevalonate degradation (metabolic intermediate metabolism) in Aquimarina intermedia.
